Endocrine and other factor-regulated calcium reabsorption - Sarcophilus harrisii (Tasmanian devil)
KEGG pathway shr04961
Organism: Sarcophilus harrisii (Tasmanian devil) (Eukaryotes > Animals > Mammals > other Metatheria)
Genes are placed on KEGG's reference pathway by orthology. The organism may not use every step.
Class: Organismal Systems > Excretory system

Calcium (Ca2+) is essential for numerous physiological functions including intracellular signalling processes, neuronal excitability, muscle contraction and bone formation. Therefore, its homeostasis is finely maintained through the coordination of intestinal absorption, renal reabsorption, and bone resorption. In kidney, the late part of the distal convoluted tubule (DCT) and the connecting tubule (CNT) are the site of active Ca2+ transport and precisely regulate Ca2+ reabsorption. Following Ca2+ entry through TRPV5, Ca2+ bound to calbindin-D28K diffuses to the basolateral side, where it is extruded into the blood compartment through NCX1 and to a lesser extent PMCA1b. In the urinary compartment, both klotho and tissue kallikrein (TK) increase the apical abundance of TRPV5. In the blood compartment, PTH, 1,25(OH)2D3 and estrogen increase the transcription and protein expression of the luminal Ca2+ channels, calbindins, and the extrusion systems.

[Interactions and regulation (reference wiring, genes placed by orthology)]
- PTH activates PTH1R.
- PTH1R activates GNAS.
- GNAS activates ADCY6/ADCY9.
- ADCY6/ADCY9 activates 3',5'-Cyclic AMP.
- 3',5'-Cyclic AMP activates PRKACA group (PRKACA, PRKACB, 100913731 [PKA], 100929360 [PKA]).
- PRKACA group activates 100914398 [TRPV5] by phosphorylation.
- Calcitriol binds VDR.
- VDR induces expression of 100914398 [TRPV5], CALB1 and SLC8A2/SLC8A3/SLC8A1.
- Estradiol-17beta binds ESR1.
- ESR1 induces expression of 100914398 [TRPV5], CALB1, ATP2B3 group (ATP2B3, ATP2B1, ATP2B4, ATP2B2, 100930479 [ATP2B]) and SLC8A2/SLC8A3/SLC8A1.
- RAB11A binds 100914398 [TRPV5].
- 100914398 [TRPV5] binds RAB11A.
- KL activates ATP1A2 group (ATP1A2, ATP1A3, ATP1A1, ATP1B4, ATP1B2, ATP1B1, ATP1B3, FXYD2, 100918637 [ATP1A]).
- ATP1A2 group indirectly activates SLC8A2/SLC8A3/SLC8A1.
- KL activates 100914398 [TRPV5].
- BDKRB2 activates GNAQ.
- GNAQ activates PLCB3 group (PLCB3, PLCB2, PLCB4, PLCB1).
- PLCB3 group activates Diacylglycerol.
- Diacylglycerol activates PRKCA/PRKCB/PRKCG.
- PRKCA/PRKCB/PRKCG activates 100914398 [TRPV5] by phosphorylation.
- Calcium cation binds CALB1.
- Calcium cation dissociates from CALB1.

[Genes]
- PTH (100924251): LOW QUALITY PROTEIN: parathyroid hormone [K05261]
- PTH1R (100932430): parathyroid hormone/parathyroid hormone-related peptide receptor [K04585]
- GNAS (100930666): guanine nucleotide-binding protein G(s) subunit alpha [K04632]
- ADCY6 (100932634): adenylate cyclase type 6 isoform X1 [K08046; EC 4.6.1.1]
- ADCY9 (100926025): adenylate cyclase type 9 isoform X2 [K08049; EC 4.6.1.1]
- 100913731: cAMP-dependent protein kinase catalytic subunit alpha-like [K04345; EC 2.7.11.11]
- PRKACA (100915481): cAMP-dependent protein kinase catalytic subunit alpha [K04345; EC 2.7.11.11]
- 100929360: cAMP-dependent protein kinase catalytic subunit alpha [K04345; EC 2.7.11.11]
- PRKACB (100934183): cAMP-dependent protein kinase catalytic subunit beta isoform X2 [K04345; EC 2.7.11.11]
- VDR (100921806): vitamin D3 receptor [K08539]
- ESR1 (100935401): estrogen receptor isoform X1 [K08550]
- 100914398: transient receptor potential cation channel subfamily V member 5 [K04974]
- KL (100917671): klotho [K14756; EC 3.2.1.31]
- DNM3 (100925008): dynamin-3 isoform X1 [K01528; EC 3.6.5.5]
- DNM1 (100926536): dynamin-1 isoform X1 [K01528; EC 3.6.5.5]
- DNM2 (100925580): dynamin-2 isoform X1 [K23484; EC 3.6.5.5]
- AP2A1 (100921341): AP-2 complex subunit alpha-1 [K11824]
- AP2A2 (100924206): AP-2 complex subunit alpha-2 isoform X1 [K11824]
- AP2B1 (100913959): AP-2 complex subunit beta isoform X1 [K11825]
- AP2M1 (100930280): AP-2 complex subunit mu isoform X1 [K11826]
- AP2S1 (116423036): AP-2 complex subunit sigma [K11827]
- CLTA (100926895): clathrin light chain A isoform X1 [K04644]
- CLTB (100933527): clathrin light chain B isoform X2 [K04645]
- CLTCL1 (100920538): clathrin heavy chain 2 isoform X1 [K04646]
- CLTC (100935396): clathrin heavy chain 1 isoform X1 [K04646]
- RAB11A (100920414): ras-related protein Rab-11A [K07904]
- CALB1 (100915782): calbindin [K14757]
- ATP1A2 (100914130): sodium/potassium-transporting ATPase subunit alpha-2 [K01539; EC 7.2.2.13]
- 100918637: sodium/potassium-transporting ATPase subunit alpha-2-like isoform X2 [K01539; EC 7.2.2.13]
- ATP1A3 (100922123): sodium/potassium-transporting ATPase subunit alpha-3 [K01539; EC 7.2.2.13]
- ATP1A1 (100928210): sodium/potassium-transporting ATPase subunit alpha-1 [K01539; EC 7.2.2.13]
- ATP1B4 (100915285): protein ATP1B4 [K01540]
- ATP1B2 (100915426): sodium/potassium-transporting ATPase subunit beta-2 [K01540]
- ATP1B1 (100915602): sodium/potassium-transporting ATPase subunit beta-1 [K01540]
- ATP1B3 (100935132): sodium/potassium-transporting ATPase subunit beta-3 isoform X1 [K01540]
- FXYD2 (100929307): sodium/potassium-transporting ATPase subunit gamma isoform X2 [K01538]
- SLC8A2 (100914566): sodium/calcium exchanger 2 [K05849]
- SLC8A3 (100916944): sodium/calcium exchanger 3 isoform X1 [K05849]
- SLC8A1 (100930572): sodium/calcium exchanger 1 isoform X1 [K05849]
- ATP2B3 (100914244): plasma membrane calcium-transporting ATPase 3 isoform X3 [K05850; EC 7.2.2.10]
- ATP2B1 (100921801): plasma membrane calcium-transporting ATPase 1 isoform X1 [K05850; EC 7.2.2.10]
- ATP2B4 (100922398): plasma membrane calcium-transporting ATPase 4 isoform X3 [K05850; EC 7.2.2.10]
- ATP2B2 (100926374): plasma membrane calcium-transporting ATPase 2 isoform X1 [K05850; EC 7.2.2.10]
- 100930479: plasma membrane calcium-transporting ATPase 1-like [K05850; EC 7.2.2.10]
- BDKRB2 (100918161): B2 bradykinin receptor [K03916]
- GNAQ (100916183): guanine nucleotide-binding protein G(q) subunit alpha isoform X1 [K04634]
- PLCB3 (100922938): 1-phosphatidylinositol 4,5-bisphosphate phosphodiesterase beta-3 [K05858; EC 3.1.4.11]
- PLCB2 (100929015): 1-phosphatidylinositol 4,5-bisphosphate phosphodiesterase beta-2 isoform X1 [K05858; EC 3.1.4.11]
- PLCB4 (100934049): 1-phosphatidylinositol 4,5-bisphosphate phosphodiesterase beta-4 isoform X1 [K05858; EC 3.1.4.11]
- PLCB1 (100934311): 1-phosphatidylinositol 4,5-bisphosphate phosphodiesterase beta-1 isoform X1 [K05858; EC 3.1.4.11]
- PRKCA (100913337): protein kinase C alpha type [K02677; EC 2.7.11.13]
- PRKCB (100924022): protein kinase C beta type isoform X1 [K19662; EC 2.7.11.13]
- PRKCG (100935225): protein kinase C gamma type [K19663; EC 2.7.11.13]
